(R)-mevalonate biosynthesis in Pneumocystis wakefieldiae

Class: Metabolic intermediate biosynthesis. Proteins placed by automatic annotation (unreviewed entries).

Other members. Genes: MERGE_000438 (A0A899FW64)
